LPS core biosynthesis in Fusobacterium necrogenes

Class: Bacterial outer membrane biogenesis. Proteins placed by automatic annotation (unreviewed entries).

Member: lipid IVA 3-deoxy-D-manno-octulosonic acid transferase (EC 2.4.99.12). Genes: waaA (NCTC10723_01444, A0A377GYB7)
  lipid IVA (E. coli) + CMP-3-deoxy-beta-D-manno-octulosonate = alpha-Kdo-(2->6)-lipid IVA (E. coli) + CMP + H(+) [RHEA:28066]
